S-adenosyl-L-methionine biosynthesis in Rikenella microfusus

Class: Amino-acid biosynthesis. Proteins placed by automatic annotation (unreviewed entries).

Sub-pathway: S-adenosyl-L-methionine from L-methionine
Step 1 of 1: methionine adenosyltransferase (EC 2.5.1.6). Genes: metK (NCTC11190_00407, A0A379MP20)
  L-methionine + ATP + H2O = S-adenosyl-L-methionine + phosphate + diphosphate [RHEA:21080]
